L-lysine biosynthesis via DAP pathway in Corynebacterium provencense

Class: Amino-acid biosynthesis. Proteins placed by automatic annotation (unreviewed entries).

Sub-pathway: (S)-tetrahydrodipicolinate from L-aspartate
Step 1 of 4: aspartate kinase (EC 2.7.2.4). Genes: lysC (Csp1_04380, A0A2Z3YND2)
  L-aspartate + ATP = 4-phospho-L-aspartate + ADP [RHEA:23776]
Step 2 of 4: aspartate-semialdehyde dehydrogenase (EC 1.2.1.11). Genes: asd (Csp1_04390, A0A2Z3YQK0)
  L-aspartate 4-semialdehyde + phosphate + NADP(+) = 4-phospho-L-aspartate + NADPH + H(+) [RHEA:24284]
Step 3 of 4: 4-hydroxy-tetrahydrodipicolinate synthase (EC 4.3.3.7). Genes: dapA_1 (Csp1_12190, A0A2Z3YPL8)
  L-aspartate 4-semialdehyde + pyruvate = (2S,4S)-4-hydroxy-2,3,4,5-tetrahydrodipicolinate + H2O + H(+) [RHEA:34171]
Step 4 of 4: 4-hydroxy-tetrahydrodipicolinate reductase (EC 1.17.1.8). Genes: dapB (Csp1_12170, A0A2Z3YVD3)
  (S)-2,3,4,5-tetrahydrodipicolinate + NAD(+) + H2O = (2S,4S)-4-hydroxy-2,3,4,5-tetrahydrodipicolinate + NADH + H(+) [RHEA:35323]
  (S)-2,3,4,5-tetrahydrodipicolinate + NADP(+) + H2O = (2S,4S)-4-hydroxy-2,3,4,5-tetrahydrodipicolinate + NADPH + H(+) [RHEA:35331]

Sub-pathway: LL-2,6-diaminopimelate from (S)-tetrahydrodipicolinate (succinylase route)
Step 1 of 3: 2,3,4,5-tetrahydropyridine-2,6-dicarboxylate N-succinyltransferase (EC 2.3.1.117). Genes: dapD (Csp1_09920, A0A2Z3YND5)
  (S)-2,3,4,5-tetrahydrodipicolinate + succinyl-CoA + H2O = (S)-2-succinylamino-6-oxoheptanedioate + CoA [RHEA:17325]

Sub-pathway: DL-2,6-diaminopimelate from LL-2,6-diaminopimelate
Step 1 of 1: diaminopimelate epimerase (EC 5.1.1.7). Genes: dapF (Csp1_12420, A0A2Z3YNF5)
  (2S,6S)-2,6-diaminopimelate = meso-2,6-diaminopimelate [RHEA:15393]

Sub-pathway: L-lysine from DL-2,6-diaminopimelate
Step 1 of 1: diaminopimelate decarboxylase (EC 4.1.1.20). Genes: lysA_2 (Csp1_10220, A0A2Z3YUV8)
  meso-2,6-diaminopimelate + H(+) = L-lysine + CO2 [RHEA:15101]
